# Monobactam biosynthesis - Macrococcus equipercicus
KEGG pathway mequ00261
Organism: Macrococcus equipercicus (Prokaryotes > Bacteria > Bacilli > Macrococcus)
Genes are placed on KEGG's reference pathway by orthology. The organism may not use every step.
Only part of this genome's gene assignments is listed here.
Class: Metabolism > Biosynthesis of other secondary metabolites

Reactions
  L-Aspartate => 4-Phospho-L-aspartate. ATP + L-Aspartate <=> ADP + 4-Phospho-L-aspartate (R00480, EC 2.7.2.4). Catalysed by aspartate kinase: KFV11_05430, KFV11_05800.
  Pyruvate + L-Aspartate 4-semialdehyde => (2S,4S)-4-Hydroxy-2,3,4,5-tetrahydrodipicolinate. L-Aspartate 4-semialdehyde + Pyruvate <=> (2S,4S)-4-Hydroxy-2,3,4,5-tetrahydrodipicolinate + H2O (R10147, EC 4.3.3.7). Catalysed by 4-hydroxy-tetrahydrodipicolinate synthase: KFV11_05810.
  (2S,4S)-4-Hydroxy-2,3,4,5-tetrahydrodipicolinate => 2,3,4,5-Tetrahydrodipicolinate. 2,3,4,5-Tetrahydrodipicolinate + NAD+ + H2O <=> (2S,4S)-4-Hydroxy-2,3,4,5-tetrahydrodipicolinate + NADH + H+ (R04198, EC 1.17.1.8). Catalysed by 4-hydroxy-tetrahydrodipicolinate reductase: KFV11_05815.
  (2S,4S)-4-Hydroxy-2,3,4,5-tetrahydrodipicolinate => 2,3,4,5-Tetrahydrodipicolinate. 2,3,4,5-Tetrahydrodipicolinate + NADP+ + H2O <=> (2S,4S)-4-Hydroxy-2,3,4,5-tetrahydrodipicolinate + NADPH + H+ (R04199, EC 1.17.1.8). Catalysed by 4-hydroxy-tetrahydrodipicolinate reductase: KFV11_05815.

Other genes on the map
  KFV11_05805: aspartate-semialdehyde dehydrogenase [K00133; EC 1.2.1.11]
